Organism: Durio zibethinus
Source: MapMan bin assignment (PLAZA 5.0)

Genes assigned to this bin (6):
Duzib151G0807, Duzib160G0545, Duzib168G1222, Duzib192G0535, Duzib212G0303, Duzib235G1349

MapMan bin: Chromatin organisation > post-translational histone modification > PRC1 bifunctional histone ubiquitination and methylation reader complex > associated factors > regulatory protein (VAL)
Identifier: 12.3.6.2.3
Parent bin: Chromatin organisation > post-translational histone modification > PRC1 bifunctional histone ubiquitination and methylation reader complex > associated factors
